L-serine biosynthesis in Cereibacter ovatus

Class: Amino-acid biosynthesis. Proteins placed by automatic annotation (unreviewed entries).

Sub-pathway: L-serine from 3-phospho-D-glycerate
Step 1 of 3: phosphoglycerate dehydrogenase (EC 1.1.1.95). Genes: SAMN05878503_104161 (A0A285CQ28)
  (2R)-3-phosphoglycerate + NAD(+) = 3-phosphooxypyruvate + NADH + H(+) [RHEA:12641]
Step 2 of 3: phosphoserine transaminase (EC 2.6.1.52). Genes: SAMN05878503_104162 (A0A285CQ54)
  O-phospho-L-serine + 2-oxoglutarate = 3-phosphooxypyruvate + L-glutamate [RHEA:14329]
Step 3 of 3: phosphoserine phosphatase (EC 3.1.3.3). Genes: SAMN05878503_104164 (A0A285CQ91)
  O-phospho-D-serine + H2O = D-serine + phosphate [RHEA:24873]
  O-phospho-L-serine + H2O = L-serine + phosphate [RHEA:21208]
